Translation factors in arsenite-oxidising bacterium NT-25

Genome GCA_902502875.2 (Alphaproteobacteria); 11 of 21 orthologous groups present.

- TufA, Translation elongation factor EF-Tu, a GTPase (COG0050): RNT25_01844 (CAD6606334.1, 391 aa), RNT25_01860 (CAD6606395.1, 391 aa)
- Pth, Peptidyl-tRNA hydrolase (COG0193; EC 3.1.1.29): RNT25_02677 (CAD6614484.1, 238 aa)
  an N-acyl-L-alpha-aminoacyl-tRNA + H2O = an N-acyl-L-amino acid + a tRNA + H(+)
- PrfA, Protein chain release factor RF1 (COG0216): RNT25_03667 (CAD6618608.1, 360 aa)
- Efp, Translation elongation factor P (EF-P)/translation initiation factor 5A (eIF-5A) (COG0231): RNT25_03421 (CAD6617636.1, 189 aa)
- Tsf, Translation elongation factor EF-Ts (COG0264): RNT25_01974 (CAD6606999.1, 308 aa)
- InfC, Translation initiation factor IF-3 (COG0290): RNT25_00346 (CAD6596643.1, 191 aa)
- InfA, Translation initiation factor IF-1 (COG0361): RNT25_00598 (CAD6598685.1, 72 aa)
- FusA, Translation elongation factor EF-G, a GTPase (COG0480): RNT25_01859 (CAD6606390.1, 699 aa)
- InfB, Translation initiation factor IF-2, a GTPase (COG0532): RNT25_00154 (CAD6595886.1, 889 aa)
- PrfB, Protein chain release factor PrfB (COG1186): RNT25_00008 (CAD6595295.1, 144 aa), RNT25_01710 (CAD6605702.1, 342 aa)
- PrfC, Peptide chain release factor RF-3 (COG4108): RNT25_00400 (CAD6596859.1, 527 aa)
Not found in this genome: SUI1 (COG0023), SUI2 (COG1093), GCD2 (COG1184), eRF1 (COG1503), GCD7 (COG1601), TIF6 (COG1976), EFB1 (COG2092), SelB (COG3276), TEF1 (COG5256), GCD11 (COG5257)
